MapMan bin: Photosynthesis > photophosphorylation > chlororespiration > NADH dehydrogenase-like (NDH) complex > lumen subcomplex L > component PnsL2/PQL1
Species: Panicum hallii
Database: MapMan bin assignment (PLAZA 5.0)
Identifier: 1.1.8.1.4.2
Parent bin: Photosynthesis > photophosphorylation > chlororespiration > NADH dehydrogenase-like (NDH) complex > lumen subcomplex L

Genes assigned to this bin (1):
- Pahal.1G280500
